Lipoic acid metabolism - Marinarcus sediminis PCE-1
KEGG pathway mseq00785
Organism: Marinarcus sediminis PCE-1
Derived from the reference map by orthology, which does not show that the pathway is active here.
Only part of this genome's gene assignments is listed here.
Class: Metabolism > Metabolism of cofactors and vitamins

Reactions
Enzyme N6-(dihydrolipoyl)lysine <=> Enzyme N6-(lipoyl)lysine. Enzyme N6-(dihydrolipoyl)lysine + NAD+ <=> Enzyme N6-(lipoyl)lysine + NADH + H+ (R07618, EC 1.8.1.4). Catalysed by dihydrolipoyl dehydrogenase: lpdA (ACNI3C_11070).
Dihydrolipoylprotein <=> Lipoylprotein. Dihydrolipoylprotein + NAD+ <=> Lipoylprotein + NADH + H+ (R03815, EC 1.8.1.4). Catalysed by dihydrolipoyl dehydrogenase: lpdA.
